IMP biosynthesis via de novo pathway in Mycobacterium timonense

Class: Purine metabolism. Proteins placed by automatic annotation (unreviewed entries).

Sub-pathway: IMP from 5-formamido-1-(5-phospho-D-ribosyl)imidazole-4-carboxamide
Step 1 of 1: IMP cyclohydrolase (EC 3.5.4.10); phosphoribosylaminoimidazolecarboxamide formyltransferase (EC 2.1.2.3). Genes: purH (MTIM_04650, A0A7I9Z142)
  IMP + H2O = 5-formamido-1-(5-phospho-D-ribosyl)imidazole-4-carboxamide [RHEA:18445]
  (6R)-10-formyltetrahydrofolate + 5-amino-1-(5-phospho-beta-D-ribosyl)imidazole-4-carboxamide = 5-formamido-1-(5-phospho-D-ribosyl)imidazole-4-carboxamide + (6S)-5,6,7,8-tetrahydrofolate [RHEA:22192]

Sub-pathway: N(1)-(5-phospho-D-ribosyl)glycinamide from 5-phospho-alpha-D-ribose 1-diphosphate
Step 1 of 2: amidophosphoribosyltransferase (EC 2.4.2.14). Genes: purF (MTIM_01480, A0A7I9YZX8)
  5-phospho-beta-D-ribosylamine + L-glutamate + diphosphate = 5-phospho-alpha-D-ribose 1-diphosphate + L-glutamine + H2O [RHEA:14905]
Step 2 of 2: phosphoribosylamine--glycine ligase (EC 6.3.4.13). Genes: purD (MTIM_01030, A0A7I9YZS9)
  5-phospho-beta-D-ribosylamine + glycine + ATP = N(1)-(5-phospho-beta-D-ribosyl)glycinamide + ADP + phosphate + H(+) [RHEA:17453]

Sub-pathway: N(2)-formyl-N(1)-(5-phospho-D-ribosyl)glycinamide from N(1)-(5-phospho-D-ribosyl)glycinamide (10-formyl THF route)
Step 1 of 1: phosphoribosylglycinamide formyltransferase 1 (EC 2.1.2.2). Genes: purN (MTIM_04640, A0A7I9Z159)
  N(1)-(5-phospho-beta-D-ribosyl)glycinamide + (6R)-10-formyltetrahydrofolate = N(2)-formyl-N(1)-(5-phospho-beta-D-ribosyl)glycinamide + (6S)-5,6,7,8-tetrahydrofolate + H(+) [RHEA:15053]

Sub-pathway: 5-amino-1-(5-phospho-D-ribosyl)imidazole from N(2)-formyl-N(1)-(5-phospho-D-ribosyl)glycinamide
Step 1 of 2: phosphoribosylformylglycinamidine synthase (EC 6.3.5.3). Genes: purS (MTIM_01200, A0A7I9Z004), purL (MTIM_01440, A0A7I9Z071)
  N(2)-formyl-N(1)-(5-phospho-beta-D-ribosyl)glycinamide + L-glutamine + ATP + H2O = 2-formamido-N(1)-(5-O-phospho-beta-D-ribosyl)acetamidine + L-glutamate + ADP + phosphate + H(+) [RHEA:17129]
Step 1 of 2: phosphoribosylformylglycinamidine synthase (EC 6.3.5.3); glutaminase (EC 3.5.1.2). Genes: purQ (MTIM_01210, A0A7I9Z081)
  N(2)-formyl-N(1)-(5-phospho-beta-D-ribosyl)glycinamide + L-glutamine + ATP + H2O = 2-formamido-N(1)-(5-O-phospho-beta-D-ribosyl)acetamidine + L-glutamate + ADP + phosphate + H(+) [RHEA:17129]
  L-glutamine + H2O = L-glutamate + NH4(+) [RHEA:15889]
Step 2 of 2: phosphoribosylformylglycinamidine cyclo-ligase (EC 6.3.3.1). Genes: purM (MTIM_01490, A0A7I9YZX1)
  2-formamido-N(1)-(5-O-phospho-beta-D-ribosyl)acetamidine + ATP = 5-amino-1-(5-phospho-beta-D-ribosyl)imidazole + ADP + phosphate + H(+) [RHEA:23032]

Sub-pathway: 5-amino-1-(5-phospho-D-ribosyl)imidazole-4-carboxylate from 5-amino-1-(5-phospho-D-ribosyl)imidazole (N5-CAIR route)
Step 1 of 2: 5-(carboxyamino)imidazole ribonucleotide synthase (EC 6.3.4.18). Genes: purK (MTIM_33590, A0A7I9Z927)
  5-amino-1-(5-phospho-beta-D-ribosyl)imidazole + hydrogencarbonate + ATP = 5-carboxyamino-1-(5-phospho-D-ribosyl)imidazole + ADP + phosphate + 2 H(+) [RHEA:19317]
Step 2 of 2: 5-(carboxyamino)imidazole ribonucleotide mutase (EC 5.4.99.18). Genes: purE (MTIM_33580, A0A7I9Z989)
  5-carboxyamino-1-(5-phospho-D-ribosyl)imidazole + H(+) = 5-amino-1-(5-phospho-D-ribosyl)imidazole-4-carboxylate [RHEA:13193]

Sub-pathway: 5-amino-1-(5-phospho-D-ribosyl)imidazole-4-carboxamide from 5-amino-1-(5-phospho-D-ribosyl)imidazole-4-carboxylate
Step 1 of 2: phosphoribosylaminoimidazolesuccinocarboxamide synthase (EC 6.3.2.6). Genes: purC (MTIM_01120, A0A7I9Z039)
  5-amino-1-(5-phospho-D-ribosyl)imidazole-4-carboxylate + L-aspartate + ATP = (2S)-2-[5-amino-1-(5-phospho-beta-D-ribosyl)imidazole-4-carboxamido]succinate + ADP + phosphate + 2 H(+) [RHEA:22628]
Step 2 of 2: adenylosuccinate lyase (EC 4.3.2.2). Genes: purB (MTIM_01080, A0A7I9YZT9)
  (2S)-2-[5-amino-1-(5-phospho-beta-D-ribosyl)imidazole-4-carboxamido]succinate = 5-amino-1-(5-phospho-beta-D-ribosyl)imidazole-4-carboxamide + fumarate [RHEA:23920]
  N(6)-(1,2-dicarboxyethyl)-AMP = fumarate + AMP [RHEA:16853]
